Glycogen biosynthesis in Microcystis aeruginosa NIES-843

Class: Glycan biosynthesis. Proteins placed by automatic annotation (unreviewed entries).

Member: glucose-1-phosphate adenylyltransferase (EC 2.7.7.27). Genes: glgC (MAE_28050, B0JJI5)
  alpha-D-glucose 1-phosphate + ATP + H(+) = ADP-alpha-D-glucose + diphosphate [RHEA:12120]
Member: starch synthase (EC 2.4.1.21). Genes: glgA (MAE_06260, B0JPD7), glgA (MAE_46280, B0JUK2)
  [(1->4)-alpha-D-glucosyl](n) + ADP-alpha-D-glucose = [(1->4)-alpha-D-glucosyl](n+1) + ADP + H(+) [RHEA:18189]
Other members. Genes: glgB (MAE_54030, B0JGF9)
